Pathway: Mannose type O-glycan biosynthesis - Corynebacterium rouxii
KEGG pathway crf00515
Organism: Corynebacterium rouxii (Prokaryotes > Bacteria > Actinomycetota > Corynebacterium)
Derived from the reference map by orthology, which does not show that the pathway is active here.
Only part of this genome's gene assignments is listed here.
Class: Metabolism > Glycan biosynthesis and metabolism

Reactions:
Dolichyl phosphate D-mannose + [Protein]-L-serine => (Man)1 (Ser/Thr)1. Dolichyl phosphate D-mannose + [Protein]-L-serine <=> Dolichyl phosphate + G13027 (R07620, EC 2.4.1.109). Catalysed by dolichyl-phosphate-mannose-protein mannosyltransferase: FRC0190_00829.
